A KEGG organism pathway
Organism: Pedobacter sp. KBS0701 (Prokaryotes > Bacteria > Bacteroidota > Pedobacter)
The steps and any description are KEGG's general ones. This genome's genes are matched to them by orthology.

[Reactions]
* 3-Oxo-OPC8-CoA => OPC6-CoA. OPC6-CoA + Acetyl-CoA <=> CoA + 3-Oxo-OPC8-CoA (R07891, EC 2.3.1.16). Catalysed by acetyl-CoA acyltransferase: FFJ24_018130.
* 3-Oxo-OPC6-CoA => OPC4-CoA. OPC4-CoA + Acetyl-CoA <=> CoA + 3-Oxo-OPC6-CoA (R07895, EC 2.3.1.16). Catalysed by acetyl-CoA acyltransferase: FFJ24_018130.
* 3-Oxo-OPC4-CoA => (+)-7-Isojasmonic acid CoA. (+)-7-Isojasmonic acid CoA + Acetyl-CoA <=> CoA + 3-Oxo-OPC4-CoA (R07899, EC 2.3.1.16). Catalysed by acetyl-CoA acyltransferase: FFJ24_018130.

Name of this pathway: alpha-Linolenic acid metabolism - Pedobacter sp. KBS0701
KEGG pathway pek00592
Class: Metabolism > Lipid metabolism
